Disease: retinitis pigmentosa 80
Species: Mus musculus
Database: Rat Genome Database disease ontology annotations
Description: A retinitis pigmentosa that has material basis in homozygous or compound heterozygous mutation in the IFT140 gene on chromosome 16p13.
Identifier: DOID:0061111
Synonyms: RETINAL CILIOPATHY DUE TO MUTATION IN THE RETINITIS PIGMENTOSA-1 GENE; RP80
Parent terms: is a autosomal recessive disease; is a retinitis pigmentosa
Evidence codes: ISO sequence orthology

Genes annotated directly (1):
- Ift140 (intraflagellar transport 140): ISO from OMIM; ISO from ClinVar PMID:16199547
